MapMan bin: RNA processing > pre-mRNA splicing > spliceosome-associated non-snRNP factor activities > SMU splicing factor complex
Species: Hordeum vulgare
Database: MapMan bin assignment (PLAZA 5.0)
Identifier: 16.2.6.10
Parent bin: RNA processing > pre-mRNA splicing > spliceosome-associated non-snRNP factor activities
Child terms with annotated genes: RNA processing > pre-mRNA splicing > spliceosome-associated non-snRNP factor activities > SMU splicing factor complex > component SMU1 (1); RNA processing > pre-mRNA splicing > spliceosome-associated non-snRNP factor activities > SMU splicing factor complex > component SMU2 (1)

RNA processing > pre-mRNA splicing > spliceosome-associated non-snRNP factor activities > SMU splicing factor complex > component SMU1 (1):
- Horvu_MOREX_3H01G263500

RNA processing > pre-mRNA splicing > spliceosome-associated non-snRNP factor activities > SMU splicing factor complex > component SMU2 (1):
Horvu_MOREX_4H01G170300
